Organism: Beta vulgaris subsp. vulgaris
Source: SugarbeetCyc enzyme list, placed on PMN pathways by enzyme name (computationally predicted pathway/genome database)

Reaction steps:
1. a 5,10-methylenetetrahydrofolate + 3-methyl-2-oxobutanoate + H2O => 2-dehydropantoate + a tetrahydrofolate (EC 2.1.2.11)
   enzyme: 3-methyl-2-oxobutanoate hydroxymethyltransferase, encoded by BV1_004000_HUKT
2. 2-dehydropantoate + NADPH + H+ => (R)-pantoate + NADP+ (EC 1.1.1.169)
   no enzyme is linked to this step in the database
3. β-alanine + (R)-pantoate + ATP => H+ + (R)-pantothenate + diphosphate + AMP (EC 6.3.2.1)
   enzyme: pantothenate synthetase, encoded by BV7_167060_XXZD
4. (R)-pantothenate + ATP => H+ + (R)-4'-phosphopantothenate + ADP (EC 2.7.1.33)
   enzyme: pantothenate kinase, encoded by BV5_117180_QOXM, BV6_148730_UJRK

Genes (4): BV1_004000_HUKT, BV7_167060_XXZD, BV5_117180_QOXM, BV6_148730_UJRK

Pathway name: phosphopantothenate biosynthesis I

Identifier: PANTO-PWY
Synonyms: vitamin B5 biosynthesis
Pathway class: Phosphopantothenate Biosynthesis
Linked pathways: β-alanine -> β Alanine Biosynthesis; (R)-4'-phosphopantothenate -> coenzyme A biosynthesis I (prokaryotic); L-valine -> L-valine biosynthesis; (R)-4'-phosphopantothenate -> coenzyme A biosynthesis I (prokaryotic); 3-methyl-2-oxobutanoate -> L-valine biosynthesis
Evidence in the reference record: experimental

Summary (from the reference record of this pathway):
Pantothenate (vitamin B5) is the universal precursor for the synthesis of the 4'-phosphopantetheine moiety of coenzyme A and acyl carrier protein. Only plants and microorganisms can synthesize pantothenate de novo. In contrast to the bacterial biosynthesis of pantothenate (phosphopantothenate biosynthesis I), plant pathways for pantothenate formation are incomplete. Feeding studies in Pisum sativum leaf discs support the existence of a similar biosynthesis pathway of pantothenate via pantoate: when fed with [14C]valine, the radiolabel was incorporated into α-oxoisovalerate, oxopantoate and pantoate. A number of enzymes involved in pantothenate biosynthesis have recently been studied in Arabidopsis through complementation experiments using E.coli pantothenate biosynthetic mutants [PMID 14675432]. The origin of plant β-alanine is uncertain but appears to be different from that of bacteria which synthesize it from L-aspartate. Instead plants seem to produce β-alanine from a variety of other sources, like polyamines, uracil and propionate (see β-alanine biosynthesis II).
